Fatty acid degradation - Corynebacterium efficiens
KEGG pathway cef00071
Organism: Corynebacterium efficiens (Prokaryotes > Bacteria > Actinomycetota > Corynebacterium)
Derived from the reference map by orthology, which does not show that the pathway is active here.
Class: Metabolism > Lipid metabolism

Reactions:
* (S)-3-Hydroxyhexadecanoyl-CoA <=> 3-Oxopalmitoyl-CoA. (S)-3-Hydroxyhexadecanoyl-CoA + NAD+ <=> 3-Oxopalmitoyl-CoA + NADH + H+ (R04737, EC 1.1.1.35). Catalysed by 3-hydroxyacyl-CoA dehydrogenase: CE0722.
* (S)-3-Hydroxytetradecanoyl-CoA <=> 3-Oxotetradecanoyl-CoA. (S)-3-Hydroxytetradecanoyl-CoA + NAD+ <=> 3-Oxotetradecanoyl-CoA + NADH (R04739, EC 1.1.1.35). Catalysed by 3-hydroxyacyl-CoA dehydrogenase: CE0722.
* (S)-3-Hydroxydodecanoyl-CoA <=> 3-Oxododecanoyl-CoA. (S)-3-Hydroxydodecanoyl-CoA + NAD+ <=> 3-Oxododecanoyl-CoA + NADH + H+ (R04741, EC 1.1.1.35). Catalysed by 3-hydroxyacyl-CoA dehydrogenase: CE0722.
* (S)-Hydroxydecanoyl-CoA <=> 3-Oxodecanoyl-CoA. (S)-Hydroxydecanoyl-CoA + NAD+ <=> 3-Oxodecanoyl-CoA + NADH + H+ (R04743, EC 1.1.1.35). Catalysed by 3-hydroxyacyl-CoA dehydrogenase: CE0722.
* (S)-3-Hydroxyoctanoyl-CoA <=> 3-Oxooctanoyl-CoA. (S)-3-Hydroxyoctanoyl-CoA + NAD+ <=> 3-Oxooctanoyl-CoA + NADH + H+ (R04745, EC 1.1.1.35). Catalysed by 3-hydroxyacyl-CoA dehydrogenase: CE0722.
* (S)-Hydroxyhexanoyl-CoA <=> 3-Oxohexanoyl-CoA. (S)-Hydroxyhexanoyl-CoA + NAD+ <=> 3-Oxohexanoyl-CoA + NADH + H+ (R04748, EC 1.1.1.35). Catalysed by 3-hydroxyacyl-CoA dehydrogenase: CE0722.
* 3-Oxohexanoyl-CoA <=> Butanoyl-CoA + Acetyl-CoA. Acetyl-CoA + Butanoyl-CoA <=> CoA + 3-Oxohexanoyl-CoA (R01177, EC 2.3.1.9). Catalysed by acetyl-CoA C-acetyltransferase: CE0731, CE1270, CE2295.
* (S)-3-Hydroxybutanoyl-CoA <=> Acetoacetyl-CoA. (S)-3-Hydroxybutanoyl-CoA + NAD+ <=> Acetoacetyl-CoA + NADH + H+ (R01975, EC 1.1.1.35). Catalysed by 3-hydroxyacyl-CoA dehydrogenase: CE0722.
* Acetoacetyl-CoA <=> Acetyl-CoA. 2 Acetyl-CoA <=> CoA + Acetoacetyl-CoA (R00238, EC 2.3.1.9). Catalysed by acetyl-CoA C-acetyltransferase: CE0731, CE1270, CE2295.
* Hexadecanoic acid <=> Palmitoyl-CoA. ATP + Hexadecanoic acid + CoA <=> AMP + Palmitoyl-CoA + Diphosphate (R01280, EC 6.2.1.3). Catalysed by long-chain-fatty-acid---CoA ligase: CE0421, CE2195.
* Glutaryl-CoA => Crotonoyl-CoA. Glutaryl-CoA + FAD <=> FADH2 + Crotonoyl-CoA + CO2 (R02487, EC 1.3.8.6). Catalysed by glutaryl-CoA dehydrogenase: CE0324, CE0723, CE0729, CE2777.
* Primary alcohol <=> Aldehyde. Primary alcohol + NAD+ <=> Aldehyde + NADH + H+ (R00623, EC 1.1.1.1). Catalysed by alcohol dehydrogenase, propanol-preferring: CE0053.
* Aldehyde <=> Fatty acid. Aldehyde + NAD+ + H2O <=> Fatty acid + NADH + H+ (R00631, EC 1.2.1.3). Catalysed by aldehyde dehydrogenase (NAD+): CE0079, CE0555.
* Oxidized rubredoxin => Reduced rubredoxin. 2 Reduced rubredoxin + NAD+ + H+ <=> 2 Oxidized rubredoxin + NADH (R02000, EC 1.18.1.3). Catalysed by 3-phenylpropionate/trans-cinnamate dioxygenase ferredoxin reductase component: CE0557.

Modules complete in this genome:
* beta-Oxidation, acyl-CoA synthesis (M00086)
